Organism: Sulfitobacter noctilucicola. Proteins placed by automatic annotation (unreviewed entries).

Sub-pathway: CDP-diacylglycerol from sn-glycerol 3-phosphate
Step 1 of 3: glycerol-3-phosphate 1-O-acyltransferase (EC 2.3.1.15). Genes: GGR93_002582 (A0A7W6M9D1)
  sn-glycerol 3-phosphate + an acyl-CoA = a 1-acyl-sn-glycero-3-phosphate + CoA [RHEA:15325]
Step 3 of 3: phosphatidate cytidylyltransferase (EC 2.7.7.41). Genes: GGR93_001440 (A0A7W6M7S0)
  a 1,2-diacyl-sn-glycero-3-phosphate + CTP + H(+) = a CDP-1,2-diacyl-sn-glycerol + diphosphate [RHEA:16229]

Pathway: CDP-diacylglycerol biosynthesis (phospholipid metabolism) in Sulfitobacter noctilucicola.
